Pathway: DNA replication - Spiroplasma alleghenense
KEGG pathway salx03030
Organism: Spiroplasma alleghenense (Prokaryotes > Bacteria > Mycoplasmatota > Spiroplasma)
The steps and any description are KEGG's general ones. This genome's genes are matched to them by orthology.
Class: Genetic Information Processing > Replication and repair

[Genes]
dnaE (SALLE_v1c07100): DNA polymerase III subunit alpha [K02337; EC 2.7.7.7]
polC (SALLE_v1c05960): DNA polymerase III subunit alpha (PolC) [K03763; EC 2.7.7.7]
dnaX (SALLE_v1c00070): DNA polymerase III subunits gamma and tau [K02343; EC 2.7.7.7]
holB (SALLE_v1c00100): DNA polymerase III subunit delta' [K02341; EC 2.7.7.7]
holA (SALLE_v1c04850): DNA polymerase III subunit delta [K02340; EC 2.7.7.7]
dnaN (SALLE_v1c00020): DNA polymerase III subunit beta [K02338; EC 2.7.7.7]
dnaC (SALLE_v1c00260): replicative DNA helicase [K02314; EC 5.6.2.3]
dnaG (SALLE_v1c04330): DNA primase [K02316; EC 2.7.7.101]
ssb (SALLE_v1c00220): single-strand DNA-binding protein [K03111]
ssb (SALLE_v1c03870): single-strand DNA-binding protein [K03111]
rnhC (SALLE_v1c06100): ribonuclease HIII [K03471; EC 3.1.26.4]
polA (SALLE_v1c07090): DNA polymerase I [K02335; EC 2.7.7.7]
ligA (SALLE_v1c01170): NAD-dependent DNA ligase [K01972; EC 6.5.1.2]
